Organism: Oryza brachyantha

Inferred computationally, by protein orthology, from the curated rice pathway; names of forms and residue numbers follow that pathway's proteins.

Steps in order:

1. Conversion of L-Val to KIV
Equation: 2OG + L-Val => KIV + L-Glu
Location: mitochondrial matrix
Enzyme or catalyst: OB03G19560, branched-chain-amino-acid:2-oxoglutarate transaminase activity (EC 2.6.1.42)
Where:
  2OG = 2-oxoglutarate(2-)
  L-Val = L-valine zwitterion
  KIV = 3-methyl-2-oxobutanoate
  L-Glu = L-glutamate(1-)
Leads to: step 2

2. Conversion of KIV to ISB-CoA
Equation: CoA-SH + KIV + NAD+ => CO2 + ISB-CoA + NADH
Location: mitochondrial matrix
Enzyme or catalyst: 2-oxoisovalerate dehydrogenase, obsolete branched-chain alpha-keto acid dehydrogenase activity (EC 1.2.1.25)
Where:
  CoA-SH = coenzyme A(4-)
  ISB-CoA = isobutyryl-CoA(4-)
  2-oxoisovalerate dehydrogenase = complex of OB12G14810, OB07G13420
Leads to: step 3

3. Conversion of ISB-CoA to MACR-CoA
Equation: FAD + ISB-CoA => FADH2 + MACR-CoA
Location: mitochondrial matrix
Enzyme or catalyst: LOC102702468, 3-methylbutanoyl-CoA dehydrogenase activity (EC 1.3.8.4)
Where:
  MACR-CoA = methacrylyl-CoA(4-)
Leads to: step 4

4. Conversion of MACR-CoA to 3-hydroxy-isobutyryl-CoA
Equation: H2O + MACR-CoA => 3-hydroxy-isobutyryl-CoA
Location: mitochondrial matrix
Enzyme or catalyst: LOC102715915, enoyl-CoA hydratase activity (EC 4.2.1.17)
Where:
  3-hydroxy-isobutyryl-CoA = 3-hydroxy-2-methylpropanoyl-CoA
Leads to: step 5

5. Conversion of 3-hydroxy-isobutyryl-CoA to 3-hydroxy-isobutyrate
Equation: H2O + 3-hydroxy-isobutyryl-CoA => 3-hydroxy-isobutyrate + CoA-SH
Location: mitochondrial matrix
Enzyme or catalyst: OB10G25120, 3-hydroxyisobutyryl-CoA hydrolase activity (EC 3.1.2.4)
Where:
  3-hydroxy-isobutyrate = 3-hydroxyisobutyric acid
Leads to: step 6

6. Conversion of 3-hydroxy-isobutyrate to methylmalonate-semialdehyde
Equation: 3-hydroxy-isobutyrate + NAD+ => NADH + methylmalonate-semialdehyde
Location: mitochondrial matrix
Enzyme or catalyst: LOC102711538 [mitochondrial inner membrane], 3-hydroxyisobutyrate dehydrogenase activity (EC 1.1.1.31)
Where:
  methylmalonate-semialdehyde = (S)-methylmalonate semialdehyde
Leads to: step 7

7. Conversion of methylmalonate-semialdehyde to Propionyl-CoA
Equation: methylmalonate-semialdehyde + CoA-SH + NAD+ => PROP-CoA + CO2 + NADH
Location: mitochondrial matrix
Enzyme or catalyst: LOC102710422, methylmalonate-semialdehyde dehydrogenase (acylating, NAD+) activity (EC 1.2.1.27)
Where:
  PROP-CoA = propionyl-CoA(4-)

Members (8): LOC102702468, LOC102710422, LOC102711538, LOC102715915, OB03G19560, OB07G13420, OB10G25120, OB12G14810

These steps make up the pathway: Valine degradation
Plant Reactome R-OBR-1119479; GO: L-valine catabolic process (GO:0006574)

Parent pathway: Amino acid catabolism